Pathway: Purine metabolism - Pseudothermotoga thermarum
KEGG pathway tta00230
Organism: Pseudothermotoga thermarum (Prokaryotes > Bacteria > Thermotogota > Pseudothermotoga)
Derived from the reference map by orthology, which does not show that the pathway is active here.
Only part of this genome's gene assignments is listed here.
Class: Metabolism > Nucleotide metabolism

Reactions
* 5'-Phosphoribosyl-N-formylglycinamide => 2-(Formamido)-N1-(5'-phosphoribosyl)acetamidine. ATP + 5'-Phosphoribosyl-N-formylglycinamide + L-Glutamine + H2O <=> ADP + Orthophosphate + 2-(Formamido)-N1-(5'-phosphoribosyl)acetamidine + L-Glutamate (R04463, EC 6.3.5.3). Catalysed by phosphoribosylformylglycinamidine synthase subunit PurQ / glutaminase: Theth_0457.
* Aminoimidazole ribotide => 5-Carboxyamino-1-(5-phospho-D-ribosyl)imidazole. ATP + Aminoimidazole ribotide + HCO3- <=> ADP + Orthophosphate + 5-Carboxyamino-1-(5-phospho-D-ribosyl)imidazole (R07404, EC 6.3.4.18). Catalysed by 5-(carboxyamino)imidazole ribonucleotide synthase: Theth_0190.
* 1-(5-Phospho-D-ribosyl)-5-amino-4-imidazolecarboxylate <=> 1-(5'-Phosphoribosyl)-5-amino-4-(N-succinocarboxamide)-imidazole. ATP + 1-(5-Phospho-D-ribosyl)-5-amino-4-imidazolecarboxylate + L-Aspartate <=> ADP + Orthophosphate + 1-(5'-Phosphoribosyl)-5-amino-4-(N-succinocarboxamide)-imidazole (R04591, EC 6.3.2.6). Catalysed by phosphoribosylaminoimidazole-succinocarboxamide synthase: Theth_0455.
* 1-(5'-Phosphoribosyl)-5-amino-4-imidazolecarboxamide => 1-(5'-Phosphoribosyl)-5-formamido-4-imidazolecarboxamide. 10-Formyltetrahydrofolate + 1-(5'-Phosphoribosyl)-5-amino-4-imidazolecarboxamide <=> Tetrahydrofolate + 1-(5'-Phosphoribosyl)-5-formamido-4-imidazolecarboxamide (R04560, EC 2.1.2.3). Catalysed by phosphoribosylaminoimidazolecarboxamide formyltransferase / IMP cyclohydrolase: IMP (Theth_0462), Theth_0678.
* 1-(5'-Phosphoribosyl)-5-formamido-4-imidazolecarboxamide <=> IMP. IMP + H2O <=> 1-(5'-Phosphoribosyl)-5-formamido-4-imidazolecarboxamide (R01127, EC 3.5.4.10). Catalysed by phosphoribosylaminoimidazolecarboxamide formyltransferase / IMP cyclohydrolase: IMP, Theth_0678.
* IMP => Inosine. IMP + H2O <=> Inosine + Orthophosphate (R01126, EC 3.1.3.5). Catalysed by 5'-nucleotidase / UDP-sugar diphosphatase: Theth_1585.
* AMP => Adenosine. AMP + H2O <=> Adenosine + Orthophosphate (R00183, EC 3.1.3.5). Catalysed by 5'-nucleotidase / UDP-sugar diphosphatase: Theth_1585.
* AMP <=> ADP. ATP + AMP <=> 2 ADP (R00127, EC 2.7.4.3). Catalysed by adenylate kinase: Theth_0723.
* IMP => Xanthosine 5'-phosphate. IMP + NAD+ + H2O <=> Xanthosine 5'-phosphate + NADH + H+ (R01130, EC 1.1.1.205). Catalysed by IMP dehydrogenase: Theth_0850.
* GMP => Guanosine. GMP + H2O <=> Guanosine + Orthophosphate (R01227, EC 3.1.3.5). Catalysed by 5'-nucleotidase / UDP-sugar diphosphatase: Theth_1585.
* 1-(5'-Phosphoribosyl)-5-amino-4-imidazolecarboxamide <=> 5-Amino-4-imidazolecarboxyamide. 1-(5'-Phosphoribosyl)-5-amino-4-imidazolecarboxamide + Diphosphate <=> 5-Amino-4-imidazolecarboxyamide + 5-Phospho-alpha-D-ribose 1-diphosphate (R04378, EC 2.4.2.7). Catalysed by adenine phosphoribosyltransferase: Theth_0336.
* Hypoxanthine => IMP. IMP + Diphosphate <=> Hypoxanthine + 5-Phospho-alpha-D-ribose 1-diphosphate (R01132, EC 2.4.2.8). Catalysed by hypoxanthine phosphoribosyltransferase: Theth_0011.
* dAMP <=> dADP. ATP + dAMP <=> ADP + dADP (R01547, EC 2.7.4.3). Catalysed by adenylate kinase: Theth_0723.
* dAMP <=> Deoxyadenosine. dAMP + H2O <=> Deoxyadenosine + Orthophosphate (R02088, EC 3.1.3.5). Catalysed by 5'-nucleotidase / UDP-sugar diphosphatase: Theth_1585.
* AMP <=> Adenine. AMP + Diphosphate <=> Adenine + 5-Phospho-alpha-D-ribose 1-diphosphate (R00190, EC 2.4.2.7). Catalysed by adenine phosphoribosyltransferase: Theth_0336.
* Xanthine => Xanthosine 5'-phosphate. Xanthosine 5'-phosphate + Diphosphate <=> Xanthine + 5-Phospho-alpha-D-ribose 1-diphosphate (R02142, EC 2.4.2.8). Catalysed by hypoxanthine phosphoribosyltransferase: Theth_0011.
* Xanthosine 5'-phosphate => Xanthosine. Xanthosine 5'-phosphate + H2O <=> Xanthosine + Orthophosphate (R02719, EC 3.1.3.5). Catalysed by 5'-nucleotidase / UDP-sugar diphosphatase: Theth_1585.
* Carbamoyl phosphate => HCO3- + Ammonia. ATP + Ammonia + HCO3- <=> ADP + Carbamoyl phosphate + H2O (R00150, EC 2.7.2.2). Catalysed by carbamate kinase: Theth_1462.
* ATP => ADP. ATP + H2O <=> ADP + Orthophosphate (R00086, EC 3.6.1.15). Catalysed by nucleoside-triphosphatase: Theth_0563.
* Guanine => GMP. GMP + Diphosphate <=> Guanine + 5-Phospho-alpha-D-ribose 1-diphosphate (R01229, EC 2.4.2.8). Catalysed by hypoxanthine phosphoribosyltransferase: Theth_0011.
* dGMP <=> Deoxyguanosine. dGMP + H2O <=> Deoxyguanosine + Orthophosphate (R01968, EC 3.1.3.5). Catalysed by 5'-nucleotidase / UDP-sugar diphosphatase: Theth_1585.
* ADP-ribose => D-Ribose 5-phosphate. ADP-ribose + H2O <=> AMP + D-Ribose 5-phosphate (R01054, EC 3.6.1.13, 3.6.1.-). Catalysed by ADP-ribose diphosphatase: Theth_1970.

Modules complete in this genome
* De novo purine biosynthesis, PRPP + glutamine => IMP (M00048)
